1-deoxy-D-xylulose 5-phosphate biosynthesis in Zhouia amylolytica AD3

Class: Metabolic intermediate biosynthesis. Proteins placed by automatic annotation (unreviewed entries).

Sub-pathway: 1-deoxy-D-xylulose 5-phosphate from D-glyceraldehyde 3-phosphate and pyruvate
Step 1 of 1: 1-deoxy-D-xylulose-5-phosphate synthase (EC 2.2.1.7). Genes: dxs (P278_24130, W2UJX1)
  D-glyceraldehyde 3-phosphate + pyruvate + H(+) = 1-deoxy-D-xylulose 5-phosphate + CO2 [RHEA:12605]
